Core tetrapyrrole biosynthesis in Arabidopsis lyrata

Organism: Arabidopsis lyrata. PlantSEED functional roles with their genes and reactions; genes were assigned by protein similarity to curated Arabidopsis enzymes.

Porphobilinogen synthase (EC 4.2.1.24)
  genes: 339208, 314128
  2 5-Aminolevulinate => 2 H2O + H+ + Porphobilinogen
Porphobilinogen deaminase (EC 2.5.1.61)
  genes: 908776
  H2O + 4 Porphobilinogen => 4 NH3 + Hydroxymethylbilane
Uroporphyrinogen-III synthase (EC 4.2.1.75)
  genes: 481514
  Hydroxymethylbilane <=> H2O + UroporphyrinogenIII
Glutamate-1-semialdehyde aminotransferase (EC 5.4.3.8)
  genes: 906125, 496546
  5-Aminolevulinate <=> L-Glutamate1-semialdehyde
Glutamyl-tRNA reductase (EC 1.2.1.70)
  genes: 902154, 471105, 475445
  NADP + L-Glutamate1-semialdehyde + GLT-tRNAs <=> NADPH + 2 H+ + Charged-GLT-tRNAs
Glutamyl-tRNA synthetase (EC 6.1.1.17)
  genes: 489491, 473931
  ATP + L-Glutamate + GLT-tRNAs <=> PPi + AMP + H+ + Charged-GLT-tRNAs

Class: Cofactors

MetaCyc pathways covered: tetrapyrrole biosynthesis I (from glutamate)